Organism: Vagococcus carniphilus. Proteins placed by automatic annotation (unreviewed entries).

Other members. Genes: CBF28_04865 (A0A430B7H8), CBF28_04855 (A0A430B7J2)

Pathway: isopentenyl diphosphate biosynthesis via mevalonate pathway (isoprenoid biosynthesis) in Vagococcus carniphilus.
